Pathway: Lysine biosynthesis - Methylovorus glucosotrophus
KEGG pathway mei00300
Organism: Methylovorus glucosotrophus (Prokaryotes > Bacteria > Betaproteobacteria > Methylovorus)
Genes are placed on KEGG's reference pathway by orthology. The organism may not use every step.
Class: Metabolism > Amino acid metabolism

Lysine biosynthesis, succinyl-DAP pathway, aspartate => lysine (module M00016, complete in this genome)
1) L-Aspartate => 4-Phospho-L-aspartate. ATP + L-Aspartate <=> ADP + 4-Phospho-L-aspartate (R00480, EC 2.7.2.4). Catalysed by aspartate kinase: Msip34_2194.
2) 4-Phospho-L-aspartate => L-Aspartate 4-semialdehyde. L-Aspartate 4-semialdehyde + Orthophosphate + NADP+ <=> 4-Phospho-L-aspartate + NADPH + H+ (R02291, EC 1.2.1.11). Catalysed by aspartate-semialdehyde dehydrogenase: Msip34_1550.
3) L-Aspartate 4-semialdehyde => (2S,4S)-4-Hydroxy-2,3,4,5-tetrahydrodipicolinate. L-Aspartate 4-semialdehyde + Pyruvate <=> (2S,4S)-4-Hydroxy-2,3,4,5-tetrahydrodipicolinate + H2O (R10147, EC 4.3.3.7). Catalysed by 4-hydroxy-tetrahydrodipicolinate synthase: Msip34_1333, Msip34_1799.
4) (2S,4S)-4-Hydroxy-2,3,4,5-tetrahydrodipicolinate => 2,3,4,5-Tetrahydrodipicolinate. 2,3,4,5-Tetrahydrodipicolinate + NAD+ + H2O <=> (2S,4S)-4-Hydroxy-2,3,4,5-tetrahydrodipicolinate + NADH + H+ (R04198, EC 1.17.1.8). Catalysed by 4-hydroxy-tetrahydrodipicolinate reductase: Msip34_1880. Alternatively: 2,3,4,5-Tetrahydrodipicolinate + NADP+ + H2O <=> (2S,4S)-4-Hydroxy-2,3,4,5-tetrahydrodipicolinate + NADPH + H+ (R04199, EC 1.17.1.8). Catalysed by 4-hydroxy-tetrahydrodipicolinate reductase: Msip34_1880.
5) 2,3,4,5-Tetrahydrodipicolinate => N-Succinyl-2-L-amino-6-oxoheptanedioate. Succinyl-CoA + 2,3,4,5-Tetrahydrodipicolinate + H2O <=> CoA + N-Succinyl-2-L-amino-6-oxoheptanedioate (R04365, EC 2.3.1.117). Catalysed by 2,3,4,5-tetrahydropyridine-2,6-dicarboxylate N-succinyltransferase: Msip34_0932.
6) N-Succinyl-2-L-amino-6-oxoheptanedioate <=> N-Succinyl-LL-2,6-diaminoheptanedioate. N-Succinyl-LL-2,6-diaminoheptanedioate + 2-Oxoglutarate <=> N-Succinyl-2-L-amino-6-oxoheptanedioate + L-Glutamate (R04475, EC 2.6.1.17). Catalysed by acetylornithine/N-succinyldiaminopimelate aminotransferase: Msip34_1561; N-succinyldiaminopimelate aminotransferase: Msip34_1291.
7) N-Succinyl-LL-2,6-diaminoheptanedioate => LL-2,6-Diaminoheptanedioate. N-Succinyl-LL-2,6-diaminoheptanedioate + H2O <=> Succinate + LL-2,6-Diaminoheptanedioate (R02734, EC 3.5.1.18). Catalysed by succinyl-diaminopimelate desuccinylase: Msip34_0930.
8) LL-2,6-Diaminoheptanedioate <=> meso-2,6-Diaminoheptanedioate (R02735, EC 5.1.1.7). Catalysed by diaminopimelate epimerase: Msip34_0174.
9) meso-2,6-Diaminoheptanedioate => L-Lysine. meso-2,6-Diaminoheptanedioate <=> L-Lysine + CO2 (R00451, EC 4.1.1.20). Catalysed by diaminopimelate decarboxylase: Msip34_2600.

Further reactions
- meso-2,6-Diaminoheptanedioate => UDP-N-acetylmuramoyl-L-alanyl-gamma-D-glutamyl-meso-2,6-diaminopimelate. ATP + UDP-N-acetylmuramoyl-L-alanyl-D-glutamate + meso-2,6-Diaminoheptanedioate <=> ADP + Orthophosphate + UDP-N-acetylmuramoyl-L-alanyl-gamma-D-glutamyl-meso-2,6-diaminopimelate (R02788, EC 6.3.2.13). Catalysed by UDP-N-acetylmuramoyl-L-alanyl-D-glutamate--2,6-diaminopimelate ligase: Msip34_0455.
- UDP-N-acetylmuramoyl-L-alanyl-gamma-D-glutamyl-meso-2,6-diaminopimelate => UDP-N-acetylmuramoyl-L-alanyl-D-glutamyl-6-carboxy-L-lysyl-D-alanyl-D-alanine. ATP + UDP-N-acetylmuramoyl-L-alanyl-gamma-D-glutamyl-meso-2,6-diaminopimelate + D-Alanyl-D-alanine <=> ADP + Orthophosphate + UDP-N-acetylmuramoyl-L-alanyl-D-glutamyl-6-carboxy-L-lysyl-D-alanyl-D-alanine (R04617, EC 6.3.2.10). Catalysed by UDP-N-acetylmuramoyl-tripeptide--D-alanyl-D-alanine ligase: Msip34_0456.
- L-Homoserine <=> L-Aspartate 4-semialdehyde. L-Homoserine + NAD+ <=> L-Aspartate 4-semialdehyde + NADH + H+ (R01773, EC 1.1.1.3). Catalysed by homoserine dehydrogenase: Msip34_0875.
- L-Homoserine <=> L-Aspartate 4-semialdehyde. L-Homoserine + NADP+ <=> L-Aspartate 4-semialdehyde + NADPH + H+ (R01775, EC 1.1.1.3). Catalysed by homoserine dehydrogenase: Msip34_0875.

Modules complete in this genome
- Lysine biosynthesis, succinyl-DAP pathway, aspartate => lysine (M00016)
